MapMan bin: Cell wall organisation > pectin > rhamnogalacturonan I > biosynthesis > rhamnosyltransferase
Species: Setaria italica
Database: MapMan bin assignment (PLAZA 5.0)
Identifier: 21.3.2.1.1
Parent bin: Cell wall organisation > pectin > rhamnogalacturonan I > biosynthesis

Genes assigned to this bin (6):
Seita.9G417400, Seita.4G124600, Seita.9G525600, Seita.2G242200, Seita.5G118600, Seita.1G303700
